Gorai.011G172500 targets
Gossypium raimondii, PlantRegMap

Method: promoter scan with the factor's binding motif, no further support

Genes with the motif in their promoter (867):
Gorai.001G013000, Gorai.001G018300, Gorai.001G020800, Gorai.001G027900, Gorai.001G032900, Gorai.001G036300, Gorai.001G037800, Gorai.001G038700, Gorai.001G039500, Gorai.001G051400, Gorai.001G052700, Gorai.001G056500, Gorai.001G061100, Gorai.001G061700, Gorai.001G074300, Gorai.001G074900, Gorai.001G076300, Gorai.001G080500, Gorai.001G082500, Gorai.001G083600, Gorai.001G089300, Gorai.001G090200, Gorai.001G095600, Gorai.001G101800, Gorai.001G112500,
Gorai.001G116600, Gorai.001G119300, Gorai.001G130300, Gorai.001G137900, Gorai.001G157400, Gorai.001G162500, Gorai.001G163300, Gorai.001G168000, Gorai.001G177500, Gorai.001G184600, Gorai.001G188100, Gorai.001G193700, Gorai.001G212900, Gorai.001G216900, Gorai.001G218300, Gorai.001G229400, Gorai.001G231200, Gorai.001G238600, Gorai.001G244400, Gorai.001G262500, Gorai.001G276700, Gorai.002G013900, Gorai.002G014000, Gorai.002G014300, Gorai.002G014700,
Gorai.002G017600, Gorai.002G030200, Gorai.002G031300, Gorai.002G032500, Gorai.002G033200, Gorai.002G034600, Gorai.002G034900, Gorai.002G035300, Gorai.002G036500, Gorai.002G043200, Gorai.002G051000, Gorai.002G052400, Gorai.002G059900, Gorai.002G062100, Gorai.002G064900, Gorai.002G069000, Gorai.002G073700, Gorai.002G073800, Gorai.002G080600, Gorai.002G082300, Gorai.002G088300, Gorai.002G091000, Gorai.002G092300, Gorai.002G100800, Gorai.002G102900,
Gorai.002G112000, Gorai.002G116700, Gorai.002G118600, Gorai.002G123500, Gorai.002G126200, Gorai.002G129700, Gorai.002G136100, Gorai.002G137000, Gorai.002G140100, Gorai.002G148400, Gorai.002G152300, Gorai.002G166300, Gorai.002G173200, Gorai.002G174500, Gorai.002G186200, Gorai.002G187900, Gorai.002G194600, Gorai.002G203300, Gorai.002G212600, Gorai.002G213600, Gorai.002G217900, Gorai.002G220300, Gorai.002G239500, Gorai.002G243400, Gorai.002G248800,
Gorai.002G250100, Gorai.002G262800, Gorai.002G267200, Gorai.003G003900, Gorai.003G007300, Gorai.003G008400, Gorai.003G008500, Gorai.003G015500, Gorai.003G016200, Gorai.003G018100, Gorai.003G022900, Gorai.003G026300, Gorai.003G028900, Gorai.003G033000, Gorai.003G034000, Gorai.003G035800, Gorai.003G038100, Gorai.003G046300, Gorai.003G047600, Gorai.003G053200, Gorai.003G057200, Gorai.003G064300, Gorai.003G065700, Gorai.003G071800, Gorai.003G082500,
Gorai.003G083700, Gorai.003G087500, Gorai.003G093300, Gorai.003G094400, Gorai.003G098000, Gorai.003G098100, Gorai.003G100200, Gorai.003G100900, Gorai.003G112700, Gorai.003G120300, Gorai.003G135000, Gorai.003G161700, Gorai.003G162100, Gorai.003G162400, Gorai.003G171300, Gorai.003G184200, Gorai.003G186600, Gorai.003G187400, Gorai.004G001300, Gorai.004G008400, Gorai.004G009100, Gorai.004G010300, Gorai.004G017100, Gorai.004G018200, Gorai.004G037100,
Gorai.004G037700, Gorai.004G044000, Gorai.004G046200, Gorai.004G048200, Gorai.004G058500, Gorai.004G065600, Gorai.004G067700, Gorai.004G068200, Gorai.004G071700, Gorai.004G074400, Gorai.004G077900, Gorai.004G079500, Gorai.004G080700, Gorai.004G086200, Gorai.004G089600, Gorai.004G090500, Gorai.004G098000, Gorai.004G101000, Gorai.004G102700, Gorai.004G103900, Gorai.004G106800, Gorai.004G107400, Gorai.004G115200, Gorai.004G117400, Gorai.004G118400,
Gorai.004G118600, Gorai.004G119700, Gorai.004G120000, Gorai.004G122300, Gorai.004G126200, Gorai.004G132700, Gorai.004G135700, Gorai.004G156500, Gorai.004G161700, Gorai.004G163300, Gorai.004G166100, Gorai.004G167400, Gorai.004G171300, Gorai.004G183700, Gorai.004G186400, Gorai.004G190900, Gorai.004G191400, Gorai.004G193500, Gorai.004G194200, Gorai.004G197000, Gorai.004G203900, Gorai.004G207600, Gorai.004G210700, Gorai.004G211600, Gorai.004G222600,
Gorai.004G229100, Gorai.004G231200, Gorai.004G233500, Gorai.004G239500, Gorai.004G246300, Gorai.004G249300, Gorai.004G263700, Gorai.004G263800, Gorai.004G273300, Gorai.004G280300, Gorai.004G280600, Gorai.004G282800, Gorai.004G282900, Gorai.004G285200, Gorai.004G286800, Gorai.004G290500, Gorai.005G016100, Gorai.005G016400, Gorai.005G033500, Gorai.005G035100, Gorai.005G036200, Gorai.005G046800, Gorai.005G046900, Gorai.005G059600, Gorai.005G061300,
Gorai.005G068800, Gorai.005G086900, Gorai.005G087000, Gorai.005G088200, Gorai.005G088800, Gorai.005G091700, Gorai.005G101000, Gorai.005G101100, Gorai.005G101600, Gorai.005G102500, Gorai.005G106000, Gorai.005G108000, Gorai.005G115800, Gorai.005G118600, Gorai.005G119300, Gorai.005G121700, Gorai.005G126700, Gorai.005G142300, Gorai.005G152400, Gorai.005G154300, Gorai.005G159200, Gorai.005G161000, Gorai.005G165100, Gorai.005G166500, Gorai.005G168500,
Gorai.005G170600, Gorai.005G175700, Gorai.005G183200, Gorai.005G184900, Gorai.005G195100, Gorai.005G206100, Gorai.005G207500, Gorai.005G209100, Gorai.005G215800, Gorai.005G227800, Gorai.005G228400, Gorai.005G234200, Gorai.005G238000, Gorai.005G245600, Gorai.005G247000, Gorai.005G259500, Gorai.005G267200, Gorai.006G000200, Gorai.006G008800, Gorai.006G009700, Gorai.006G010000, Gorai.006G010400, Gorai.006G012100, Gorai.006G033800, Gorai.006G037200,
Gorai.006G038500, Gorai.006G042800, Gorai.006G053000, Gorai.006G055000, Gorai.006G060400, Gorai.006G065500, Gorai.006G075500, Gorai.006G076400, Gorai.006G080700, Gorai.006G094900, Gorai.006G098200, Gorai.006G105700, Gorai.006G105800, Gorai.006G113700, Gorai.006G115300, Gorai.006G129000, Gorai.006G129500, Gorai.006G134500, Gorai.006G137000, Gorai.006G142200, Gorai.006G147900, Gorai.006G149300, Gorai.006G154400, Gorai.006G157500, Gorai.006G158300,
Gorai.006G158400, Gorai.006G158900, Gorai.006G175200, Gorai.006G177800, Gorai.006G177900, Gorai.006G190300, Gorai.006G191700, Gorai.006G194500, Gorai.006G196200, Gorai.006G203000, Gorai.006G208300, Gorai.006G209700, Gorai.006G209900, Gorai.006G210300, Gorai.006G211600, Gorai.006G215400, Gorai.006G216700, Gorai.006G219800, Gorai.006G222600, Gorai.006G228100, Gorai.006G230900, Gorai.006G231300, Gorai.006G237700, Gorai.006G254100, Gorai.006G254600,
Gorai.006G254700, Gorai.006G258200, Gorai.006G261600, Gorai.007G002700, Gorai.007G003100, Gorai.007G003200, Gorai.007G005400, Gorai.007G005900, Gorai.007G006700, Gorai.007G009800, Gorai.007G014400, Gorai.007G015400, Gorai.007G016300, Gorai.007G021400, Gorai.007G021600, Gorai.007G022800, Gorai.007G029600, Gorai.007G029800, Gorai.007G030300, Gorai.007G031700, Gorai.007G036700, Gorai.007G038600, Gorai.007G039800, Gorai.007G043700, Gorai.007G044600,
Gorai.007G047400, Gorai.007G049000, Gorai.007G051600, Gorai.007G051900, Gorai.007G056900, Gorai.007G073100, Gorai.007G076700, Gorai.007G082800, Gorai.007G086000, Gorai.007G087000, Gorai.007G093900, Gorai.007G101700, Gorai.007G103200, Gorai.007G104800, Gorai.007G109800, Gorai.007G113900, Gorai.007G114100, Gorai.007G118000, Gorai.007G120900, Gorai.007G124500, Gorai.007G124800, Gorai.007G126300, Gorai.007G127000, Gorai.007G137500, Gorai.007G140000,
Gorai.007G145800, Gorai.007G149100, Gorai.007G150100, Gorai.007G151700, Gorai.007G152500, Gorai.007G153100, Gorai.007G154800, Gorai.007G156700, Gorai.007G160100, Gorai.007G165600, Gorai.007G173300, Gorai.007G188800, Gorai.007G196200, Gorai.007G199400, Gorai.007G207500, Gorai.007G208800, Gorai.007G212500, Gorai.007G213500, Gorai.007G214800, Gorai.007G215700, Gorai.007G216300, Gorai.007G217700, Gorai.007G220700, Gorai.007G228500, Gorai.007G228600,
Gorai.007G233400, Gorai.007G233800, Gorai.007G240600, Gorai.007G241600, Gorai.007G250000, Gorai.007G257000, Gorai.007G259700, Gorai.007G267900, Gorai.007G270000, Gorai.007G275800, Gorai.007G286000, Gorai.007G294000, Gorai.007G300900, Gorai.007G302300, Gorai.007G311800, Gorai.007G314200, Gorai.007G314400, Gorai.007G314800, Gorai.007G341000, Gorai.007G342200, Gorai.007G342800, Gorai.007G352400, Gorai.007G362300, Gorai.007G367800, Gorai.007G371500,
Gorai.007G378300, Gorai.008G005400, Gorai.008G006600, Gorai.008G011000, Gorai.008G011500, Gorai.008G013000, Gorai.008G014100, Gorai.008G014600, Gorai.008G018600, Gorai.008G021400, Gorai.008G021900, Gorai.008G022000, Gorai.008G029100, Gorai.008G034100, Gorai.008G044200, Gorai.008G047700, Gorai.008G051900, Gorai.008G052800, Gorai.008G055200, Gorai.008G056500, Gorai.008G068900, Gorai.008G075200, Gorai.008G076100, Gorai.008G083100, Gorai.008G085200,
Gorai.008G087400, Gorai.008G090400, Gorai.008G090900, Gorai.008G099300, Gorai.008G107300, Gorai.008G107900, Gorai.008G115300, Gorai.008G117100, Gorai.008G127700, Gorai.008G131800, Gorai.008G136500, Gorai.008G139100, Gorai.008G149500, Gorai.008G150200, Gorai.008G152500, Gorai.008G153600, Gorai.008G154100, Gorai.008G158200, Gorai.008G160000, Gorai.008G161200, Gorai.008G162100, Gorai.008G176700, Gorai.008G179300, Gorai.008G179900, Gorai.008G185500,
Gorai.008G197400, Gorai.008G200200, Gorai.008G208800, Gorai.008G210100, Gorai.008G210300, Gorai.008G210600, Gorai.008G218900, Gorai.008G221900, Gorai.008G222400, Gorai.008G224700, Gorai.008G224800, Gorai.008G226700, Gorai.008G231800, Gorai.008G236800, Gorai.008G241800, Gorai.008G242000, Gorai.008G242900, Gorai.008G244900, Gorai.008G247300, Gorai.008G252300, Gorai.008G253200, Gorai.008G256300, Gorai.008G256800, Gorai.008G258000, Gorai.008G263400,
Gorai.008G264600, Gorai.008G269400, Gorai.008G281700, Gorai.008G283000, Gorai.008G284600, Gorai.008G286200, Gorai.008G287300, Gorai.008G294400, Gorai.008G294900, Gorai.008G295200, Gorai.009G000900, Gorai.009G003700, Gorai.009G006600, Gorai.009G012400, Gorai.009G017600, Gorai.009G025300, Gorai.009G027300, Gorai.009G031400, Gorai.009G032300, Gorai.009G032600, Gorai.009G034800, Gorai.009G037500, Gorai.009G040300, Gorai.009G051400, Gorai.009G053700,
Gorai.009G055500, Gorai.009G057000, Gorai.009G059100, Gorai.009G062300, Gorai.009G064500, Gorai.009G067500, Gorai.009G069500, Gorai.009G075500, Gorai.009G083200, Gorai.009G085300, Gorai.009G086300, Gorai.009G088800, Gorai.009G092000, Gorai.009G092300, Gorai.009G094600, Gorai.009G096500, Gorai.009G097700, Gorai.009G100800, Gorai.009G121800, Gorai.009G123400, Gorai.009G125300, Gorai.009G127700, Gorai.009G132600, Gorai.009G134900, Gorai.009G136000,
Gorai.009G136700, Gorai.009G138800, Gorai.009G143300, Gorai.009G144100, Gorai.009G149300, Gorai.009G150800, Gorai.009G154600, Gorai.009G168000, Gorai.009G169100, Gorai.009G169500, Gorai.009G169700, Gorai.009G174500, Gorai.009G178700, Gorai.009G181100, Gorai.009G184800, Gorai.009G189500, Gorai.009G192300, Gorai.009G193800, Gorai.009G195800, Gorai.009G196900, Gorai.009G197300, Gorai.009G198300, Gorai.009G201800, Gorai.009G207900, Gorai.009G212300,
Gorai.009G213200, Gorai.009G214600, Gorai.009G215600, Gorai.009G216200, Gorai.009G218400, Gorai.009G219600, Gorai.009G222200, Gorai.009G224000, Gorai.009G224100, Gorai.009G231600, Gorai.009G242600, Gorai.009G244300, Gorai.009G246300, Gorai.009G246400, Gorai.009G251000, Gorai.009G254300, Gorai.009G262900, Gorai.009G268600, Gorai.009G272900, Gorai.009G274700, Gorai.009G277500, Gorai.009G293700, Gorai.009G293800, Gorai.009G296800, Gorai.009G299100,
Gorai.009G304600, Gorai.009G305900, Gorai.009G319000, Gorai.009G319900, Gorai.009G324100, Gorai.009G338600, Gorai.009G339300, Gorai.009G348200, Gorai.009G351700, Gorai.009G354800, Gorai.009G366800, Gorai.009G384500, Gorai.009G396200, Gorai.009G405300, Gorai.009G405400, Gorai.009G406800, Gorai.009G409200, Gorai.009G410900, Gorai.009G412800, Gorai.009G413900, Gorai.009G427300, Gorai.009G433200, Gorai.009G435000, Gorai.009G442600, Gorai.009G446800,
Gorai.009G450900, Gorai.009G455700, Gorai.010G002900, Gorai.010G007500, Gorai.010G008900, Gorai.010G012000, Gorai.010G018900, Gorai.010G023100, Gorai.010G025700, Gorai.010G030800, Gorai.010G040300, Gorai.010G048700, Gorai.010G051100, Gorai.010G051500, Gorai.010G051900, Gorai.010G056300, Gorai.010G057900, Gorai.010G058000, Gorai.010G063200, Gorai.010G063800, Gorai.010G066700, Gorai.010G077100, Gorai.010G077600, Gorai.010G077900, Gorai.010G080700,
Gorai.010G082100, Gorai.010G086700, Gorai.010G087000, Gorai.010G088900, Gorai.010G091100, Gorai.010G091700, Gorai.010G094900, Gorai.010G110600, Gorai.010G123000, Gorai.010G131300, Gorai.010G131900, Gorai.010G132000, Gorai.010G134400, Gorai.010G141500, Gorai.010G142700, Gorai.010G144600, Gorai.010G147500, Gorai.010G151000, Gorai.010G152200, Gorai.010G155400, Gorai.010G160200, Gorai.010G168300, Gorai.010G175200, Gorai.010G178300, Gorai.010G182900,
Gorai.010G187200, Gorai.010G195300, Gorai.010G198100, Gorai.010G199800, Gorai.010G200800, Gorai.010G202900, Gorai.010G212100, Gorai.010G218400, Gorai.010G221400, Gorai.010G222900, Gorai.010G228400, Gorai.010G237500, Gorai.010G239300, Gorai.010G248600, Gorai.010G250700, Gorai.010G253200, Gorai.010G256700, Gorai.011G001000, Gorai.011G005500, Gorai.011G009500, Gorai.011G012900, Gorai.011G015400, Gorai.011G028000, Gorai.011G029600, Gorai.011G031800,
Gorai.011G036200, Gorai.011G049400, Gorai.011G053200, Gorai.011G062900, Gorai.011G075200, Gorai.011G077500, Gorai.011G080500, Gorai.011G081900, Gorai.011G086100, Gorai.011G095600, Gorai.011G106000, Gorai.011G107800, Gorai.011G108300, Gorai.011G114200, Gorai.011G115000, Gorai.011G120300, Gorai.011G147600, Gorai.011G151100, Gorai.011G157500, Gorai.011G161200, Gorai.011G167500, Gorai.011G168000, Gorai.011G171700, Gorai.011G172100, Gorai.011G174000,
Gorai.011G175300, Gorai.011G183400, Gorai.011G185700, Gorai.011G187200, Gorai.011G187300, Gorai.011G188100, Gorai.011G188600, Gorai.011G200100, Gorai.011G201000, Gorai.011G210600, Gorai.011G220700, Gorai.011G221800, Gorai.011G224200, Gorai.011G226100, Gorai.011G235500, Gorai.011G235900, Gorai.011G246000, Gorai.011G256100, Gorai.011G259500, Gorai.011G266100, Gorai.011G274300, Gorai.011G277800, Gorai.011G287800, Gorai.011G290900, Gorai.011G294700,
Gorai.012G005500, Gorai.012G013600, Gorai.012G014700, Gorai.012G017800, Gorai.012G020400, Gorai.012G023400, Gorai.012G037600, Gorai.012G046800, Gorai.012G049700, Gorai.012G050200, Gorai.012G055100, Gorai.012G059700, Gorai.012G063800, Gorai.012G065400, Gorai.012G067200, Gorai.012G073000, Gorai.012G073500, Gorai.012G076400, Gorai.012G083500, Gorai.012G088300, Gorai.012G089500, Gorai.012G090800, Gorai.012G092600, Gorai.012G093100, Gorai.012G096200,
Gorai.012G096600, Gorai.012G098700, Gorai.012G104900, Gorai.012G106600, Gorai.012G110400, Gorai.012G111300, Gorai.012G111400, Gorai.012G112000, Gorai.012G113300, Gorai.012G116800, Gorai.012G117900, Gorai.012G121500, Gorai.012G122900, Gorai.012G123200, Gorai.012G124700, Gorai.012G129500, Gorai.012G136500, Gorai.012G141800, Gorai.012G142300, Gorai.012G142800, Gorai.012G142900, Gorai.012G154600, Gorai.012G161300, Gorai.012G163000, Gorai.012G174200,
Gorai.012G174500, Gorai.012G175300, Gorai.012G175600, Gorai.012G184200, Gorai.013G001800, Gorai.013G002800, Gorai.013G023000, Gorai.013G023900, Gorai.013G025000, Gorai.013G030700, Gorai.013G037300, Gorai.013G040500, Gorai.013G046900, Gorai.013G049500, Gorai.013G050700, Gorai.013G071300, Gorai.013G071500, Gorai.013G072800, Gorai.013G085200, Gorai.013G087200, Gorai.013G107600, Gorai.013G117900, Gorai.013G119100, Gorai.013G120100, Gorai.013G121100,
Gorai.013G132700, Gorai.013G140200, Gorai.013G147200, Gorai.013G149000, Gorai.013G149200, Gorai.013G160100, Gorai.013G160900, Gorai.013G168200, Gorai.013G171400, Gorai.013G172500, Gorai.013G176100, Gorai.013G187000, Gorai.013G187900, Gorai.013G200300, Gorai.013G205400, Gorai.013G205800, Gorai.013G205900, Gorai.013G212200, Gorai.013G213100, Gorai.013G218100, Gorai.013G219500, Gorai.013G220600, Gorai.013G223800, Gorai.013G224100, Gorai.013G225800,
Gorai.013G229000, Gorai.013G229900, Gorai.013G230400, Gorai.013G234200, Gorai.013G234500, Gorai.013G238100, Gorai.013G242300, Gorai.013G250200, Gorai.013G251300, Gorai.013G252300, Gorai.013G259500, Gorai.013G260900, Gorai.013G266600, Gorai.013G267000, Gorai.013G269000, Gorai.N000500, Gorai.N018600
